A KEGG organism pathway
Organism: Microcystis viridis (Prokaryotes > Bacteria > Cyanobacteriota > Microcystis)
Projected from a reference pathway through KEGG orthologs, so not all of it need apply to this organism.

[Reaction sequence 1]
1) Nitrate => Nitrite. Nitrite + H2O + 2 Oxidized ferredoxin <=> Nitrate + 2 Reduced ferredoxin (R00791, EC 1.7.7.2). Catalysed by ferredoxin-nitrate reductase: narB (myaer102_26570).
2) Nitrite => Ammonia. Ammonia + 2 H2O + 6 Oxidized ferredoxin <=> Nitrite + 6 Reduced ferredoxin + 6 H+ (R00790, EC 1.7.7.1). Catalysed by ferredoxin-nitrite reductase: myaer102_37790, nirA (myaer102_51660).

[Further reactions]
- Ammonia => L-Glutamine. ATP + L-Glutamate + Ammonia <=> ADP + Orthophosphate + L-Glutamine (R00253, EC 6.3.1.2). Catalysed by glutamine synthetase: glnN (myaer102_43480), glnA (myaer102_52460).
- L-Glutamine => L-Glutamate. 2 L-Glutamate + 2 Oxidized ferredoxin <=> L-Glutamine + 2-Oxoglutarate + 2 Reduced ferredoxin + 2 H+ (R00021, EC 1.4.7.1). Catalysed by glutamate synthase (ferredoxin): glsF (myaer102_05130), gltB (myaer102_42050).
- L-Glutamate <=> Ammonia. L-Glutamate + NADP+ + H2O <=> 2-Oxoglutarate + Ammonia + NADPH + H+ (R00248, EC 1.4.1.13, 1.4.1.4). Catalysed by glutamate dehydrogenase (NADP+): gdhA (myaer102_42740); glutamate synthase (NADPH) small chain: gltD (myaer102_48700).
- L-Glutamine => L-Glutamate. 2 L-Glutamate + NADP+ <=> L-Glutamine + 2-Oxoglutarate + NADPH + H+ (R00114, EC 1.4.1.13). Catalysed by glutamate synthase (NADPH) small chain: gltD.
- CO2 => HCO3-. HCO3- + H+ <=> CO2 + H2O (R10092, EC 4.2.1.1). Catalysed by carbonic anhydrase: ecaB (myaer102_48870), myaer102_11530; carbonic anhydrase: myaer102_48210.
- HCO3- + Cyanate => Carbamate. Cyanate + H+ + HCO3- <=> CO2 + Carbamate (R03546, EC 4.2.1.104). Catalysed by cyanate lyase: cynS (myaer102_44620).
- Hydroxylamine => Ammonia. Ammonia + NAD+ + H2O <=> Hydroxylamine + NADH + H+ (R00143, EC 1.7.99.1). Catalysed by hydroxylamine reductase: myaer102_30160.

[Other genes on the map]
- myaer102_48630: nitrate transport protein nrtA [K15576]
- ntcB (myaer102_48620): nitrate/nitrite transport system permease protein [K15577]
- ntcC (myaer102_48610): nitrate/nitrite transport system ATP-binding protein [K15578; EC 7.3.2.4]
- ntcD (myaer102_48600): nitrate/nitrite transport system ATP-binding protein [K15579]

The pathway described above: Nitrogen metabolism - Microcystis viridis
KEGG pathway mvz00910
Class: Metabolism > Energy metabolism

[Modules complete in this genome]
- Assimilatory nitrate reduction, nitrate => ammonia (M00531)
